A KEGG organism pathway
Organism: Breznakiella homolactica (Prokaryotes > Bacteria > Spirochaetota > Breznakiella)
Derived from the reference map by orthology, which does not show that the pathway is active here.

Reaction sequence 1 (genes listed for only part of it):
(1) Pyruvate => (R)-2-Methylmalate. Reaction R07399. No gene is listed for this step.
(2) (R)-2-Methylmalate <=> 2-Methylmaleate. (R)-2-Methylmalate <=> 2-Methylmaleate + H2O (R03896, EC 4.2.1.35). Catalysed by 3-isopropylmalate/(R)-2-methylmalate dehydratase large subunit: JFL75_00695; 3-isopropylmalate/(R)-2-methylmalate dehydratase small subunit: JFL75_00700.
(3) 2-Methylmaleate <=> D-erythro-3-Methylmalate. 2-Methylmaleate + H2O <=> D-erythro-3-Methylmalate (R03898, EC 4.2.1.35). Catalysed by 3-isopropylmalate/(R)-2-methylmalate dehydratase large subunit: JFL75_00695; 3-isopropylmalate/(R)-2-methylmalate dehydratase small subunit: JFL75_00700.
(4) D-erythro-3-Methylmalate <=> 2-Oxobutanoate. 2-Oxobutanoate + CO2 + NADH + H+ <=> D-erythro-3-Methylmalate + NAD+ (R00994, EC 1.1.1.85). Catalysed by 3-isopropylmalate dehydrogenase: leuB (JFL75_19530).

Further reactions:
  Pyruvate => Parapyruvate. Parapyruvate <=> 2 Pyruvate (R00008, EC 4.1.3.17). Catalysed by 4-hydroxy-4-methyl-2-oxoglutarate aldolase: JFL75_03980.
  Pyruvate => (S)-2-Acetolactate. (S)-2-Acetolactate + CO2 <=> 2 Pyruvate (R00226, EC 2.2.1.6). Catalysed by acetolactate synthase I/II/III large subunit: ilvB (JFL75_19520), ilvB (JFL75_06350); acetolactate synthase I/III small subunit: ilvN (JFL75_19550).

This pathway is C5-Branched dibasic acid metabolism - Breznakiella homolactica.
KEGG pathway bhc00660
Class: Metabolism > Carbohydrate metabolism
